5-phospho-alpha-D-ribose 1-diphosphate biosynthesis in Paraurantiacibacter namhicola

Class: Metabolic intermediate biosynthesis. Proteins placed by automatic annotation (unreviewed entries).

Sub-pathway: 5-phospho-alpha-D-ribose 1-diphosphate from D-ribose 5-phosphate (route I)
Step 1 of 1: ribose-phosphate diphosphokinase (EC 2.7.6.1). Genes: prs (A6F65_00301, A0A1C7D593)
  D-ribose 5-phosphate + ATP = 5-phospho-alpha-D-ribose 1-diphosphate + AMP + H(+) [RHEA:15609]
